Organism: Spirodela polyrhiza
Source: MapMan bin assignment (PLAZA 5.0)

Component (1):
Spipo19G0034000

Component (2):
Spipo18G0007200, Spipo6G0020300

MapMan bin: RNA processing > organelle machinery > pre-mRNA splicing > plastidial RNA splicing > group-II intron splicing > CRS2-CAF splicing factor complexes
Identifier: 16.11.4.1.1.9
Parent bin: RNA processing > organelle machinery > pre-mRNA splicing > plastidial RNA splicing > group-II intron splicing
Child terms with annotated genes: RNA processing > organelle machinery > pre-mRNA splicing > plastidial RNA splicing > group-II intron splicing > CRS2-CAF splicing factor complexes > component CRS2 (1); RNA processing > organelle machinery > pre-mRNA splicing > plastidial RNA splicing > group-II intron splicing > CRS2-CAF splicing factor complexes > component CAF (2)
